One subsystem of EMBL GEMs Saccharomonospora azurea NA 128, a genome-scale metabolic model of Saccharomonospora azurea NA 128: 50 reactions and 31 genes.
The model file names no subsystems; reactions are grouped by the subsystem or pathway that their identifiers have in BiGG, VMH, KEGG or MetaCyc, so a group may be only a fragment of its pathway.

reaction | equation | compartment | EC | gene rule | PMID
Acetyl-CoA acyltransferase (hexadecanoyl-CoA), (r) | 3-Oxooctadecanoyl-CoA + CoA ⇌ Acetyl-CoA + Palmitoyl-CoA (n-C16:0CoA) | cytosol | - | WP_005440950.1 or WP_005442369.1 | -
Acetyl-CoA C-acetyltransferase | 2 Acetyl-CoA ⇌ Acetoacetyl-CoA + CoA | cytosol | 2.3.1.9 | WP_005440330.1 or WP_005440950.1 or WP_005442369.1 or WP_005444694.1 | -
3-hydroxyacyl-CoA dehydrogenase (acetoacetyl-CoA) | Acetoacetyl-CoA + H+ + NADH ⇌ (S)-3-Hydroxybutanoyl-CoA + NAD+ | cytosol | 1.1.1.35 | WP_005439914.1 | -
3-hydroxyacyl-CoA dehydratase (3-hydroxybutanoyl-CoA) | (S)-3-Hydroxybutanoyl-CoA ⇌ Crotonoyl-CoA + H2O | cytosol | 4.2.1.55 | WP_005437671.1 or WP_005440281.1 or WP_005440490.1 or WP_005441262.1 or WP_005443663.1 or WP_005445325.1 | -
Acyl-CoA dehydrogenase (butanoyl-CoA) | Butanoyl-CoA + FAD ⇌ Crotonoyl-CoA + FADH2 | cytosol | 1.3.99.3 | WP_005437751.1 or WP_005437753.1 or WP_005440581.1 or WP_005440582.1 or WP_005441303.1 or WP_005442327.1 | -
3-hydroxyacyl-CoA dehydrogenase (acetoacetyl-CoA) | (S)-3-Hydroxybutanoyl-CoA + NAD+ → Acetoacetyl-CoA + H+ + NADH | cytosol | 1.1.1.35 | WP_005442684.1 | -
3-ketoacyl-CoA thiolase | Acetoacetyl-CoA + CoA → 2 Acetyl-CoA | cytosol | 2.3.1.9 | WP_005440950.1 or WP_005442369.1 | -
Acetyl-CoA C-acyltransferase (butanoyl-CoA) (r) | Acetyl-CoA + Butanoyl-CoA ⇌ 3-Oxohexanoyl-CoA + CoA | cytosol | 2.3.1.9 | WP_005440950.1 or WP_005442369.1 | -
3-hydroxyacyl-CoA dehydrogenase (3-oxohexanoyl-CoA) | 3-Oxohexanoyl-CoA + H+ + NADH ⇌ (S)-3-Hydroxyhexanoyl-CoA + NAD+ | cytosol | 1.1.1.35 | WP_005439914.1 | -
3-hydroxyacyl-CoA dehydratase (3-hydroxyhexanoyl-CoA) | (S)-3-Hydroxyhexanoyl-CoA ⇌ H2O + Trans-Hex-2-enoyl-CoA | cytosol | 4.2.1.74 | WP_005437671.1 or WP_005440281.1 or WP_005440490.1 or WP_005441262.1 or WP_005443663.1 or WP_005445325.1 or WP_082245279.1 | -
Acyl-CoA dehydrogenase (hexanoyl-CoA) | FAD + Hexanoyl-CoA (n-C6:0CoA) ⇌ FADH2 + Trans-Hex-2-enoyl-CoA | cytosol | 1.3.99.3 | WP_005437751.1 or WP_005437753.1 or WP_005440581.1 or WP_005440582.1 or WP_005441303.1 or WP_005442327.1 | -
3-hydroxyacyl-CoA dehydrogenase (3-oxohexanoyl-CoA) | (S)-3-Hydroxyhexanoyl-CoA + NAD+ → 3-Oxohexanoyl-CoA + H+ + NADH | cytosol | 1.1.1.35 | WP_005442684.1 | -
Acetyl-CoA C-acyltransferase (hexanoyl-CoA) (r) | Acetyl-CoA + Hexanoyl-CoA (n-C6:0CoA) ⇌ 3-Oxooctanoyl-CoA + CoA | cytosol | 2.3.1.9 | WP_005440950.1 or WP_005442369.1 | -
3-hydroxyacyl-CoA dehydrogenase (3-oxooctanoyl-CoA) | 3-Oxooctanoyl-CoA + H+ + NADH ⇌ (S)-3-Hydroxyoctanoyl-CoA + NAD+ | cytosol | 1.1.1.35 | WP_005439914.1 | -
3-hydroxyacyl-CoA dehydratase (3-hydroxyoctanoyl-CoA) | (S)-3-Hydroxyoctanoyl-CoA ⇌ H2O + Trans-Oct-2-enoyl-CoA | cytosol | 4.2.1.74 | WP_005437671.1 or WP_005440281.1 or WP_005440490.1 or WP_005441262.1 or WP_005443663.1 or WP_005445325.1 or WP_082245279.1 | -
Acyl-CoA dehydrogenase (octanoyl-CoA) | FAD + Octanoyl-CoA (n-C8:0CoA) ⇌ FADH2 + Trans-Oct-2-enoyl-CoA | cytosol | 1.3.99.3 | WP_005437751.1 or WP_005437753.1 or WP_005440581.1 or WP_005440582.1 or WP_005442327.1 | -
3-hydroxyacyl-CoA dehydrogenase (3-oxooctanoyl-CoA) | (S)-3-Hydroxyoctanoyl-CoA + NAD+ → 3-Oxooctanoyl-CoA + H+ + NADH | cytosol | 1.1.1.35 | WP_005442684.1 | -
Acetyl-CoA C-acyltransferase (octanoyl-CoA) (r) | Acetyl-CoA + Octanoyl-CoA (n-C8:0CoA) ⇌ 3-Oxodecanoyl-CoA + CoA | cytosol | 2.3.1.9 | WP_005440950.1 or WP_005442369.1 | -
3-hydroxyacyl-CoA dehydrogenase (3-oxodecanoyl-CoA) | 3-Oxodecanoyl-CoA + H+ + NADH ⇌ (S)-3-Hydroxydecanoyl-CoA + NAD+ | cytosol | 1.1.1.35 | WP_005439914.1 | -
3-hydroxyacyl-CoA dehydratase (3-hydroxydecanoyl-CoA) | (S)-3-Hydroxydecanoyl-CoA ⇌ Trans-Dec-2-enoyl-CoA + H2O | cytosol | 4.2.1.74 | WP_005437671.1 or WP_005440281.1 or WP_005440490.1 or WP_005441262.1 or WP_005443663.1 or WP_005445325.1 or WP_082245279.1 | -
Acyl-CoA dehydrogenase (decanoyl-CoA) | Decanoyl-CoA (n-C10:0CoA) + FAD ⇌ Trans-Dec-2-enoyl-CoA + FADH2 | cytosol | 1.3.99.3 | WP_005437751.1 or WP_005437753.1 or WP_005440581.1 or WP_005440582.1 or WP_005442327.1 | -
3-hydroxyacyl-CoA dehydrogenase (3-oxodecanoyl-CoA) | (S)-3-Hydroxydecanoyl-CoA + NAD+ → 3-Oxodecanoyl-CoA + H+ + NADH | cytosol | 1.1.1.35 | WP_005442684.1 | -
Acetyl-CoA C-acyltransferase (dodecanoyl-CoA) (r) | Acetyl-CoA + Dodecanoyl-CoA (n-C12:0CoA) ⇌ 3-Oxotetradecanoyl-CoA + CoA | cytosol | 2.3.1.9 | WP_005440950.1 or WP_005442369.1 | -
3-hydroxyacyl-CoA dehydrogenase (3-oxotetradecanoyl-CoA) | 3-Oxotetradecanoyl-CoA + H+ + NADH ⇌ (S)-3-Hydroxytetradecanoyl-CoA + NAD+ | cytosol | 1.1.1.35 | WP_005439914.1 | -
3-hydroxyacyl-CoA dehydratase (3-hydroxytetradecanoyl-CoA) | (S)-3-Hydroxytetradecanoyl-CoA ⇌ H2O + Trans-Tetradec-2-enoyl-CoA | cytosol | 4.2.1.74 | WP_005437671.1 or WP_005440281.1 or WP_005440490.1 or WP_005441262.1 or WP_005443663.1 or WP_005445325.1 or WP_082245279.1 | -
Acyl-CoA dehydrogenase (tetradecanoyl-CoA) | FAD + Tetradecanoyl-CoA (n-C14:0CoA) ⇌ FADH2 + Trans-Tetradec-2-enoyl-CoA | cytosol | 1.3.99.3 | WP_005437751.1 or WP_005437753.1 or WP_005440581.1 or WP_005440582.1 or WP_005442327.1 | -
3-cis-2-trans-enoyl-CoA isomerase | Tetradecenoyl-CoA (n-C14:1CoA) ⇌ Trans-Tetradec-2-enoyl-CoA | cytosol | 5.3.3.8 | WP_005437671.1 or WP_005440281.1 or WP_005440490.1 or WP_005441262.1 or WP_005443663.1 or WP_005445325.1 | -
3-hydroxyacyl-CoA dehydrogenase (3-oxotetradecanoyl-CoA) | (S)-3-Hydroxytetradecanoyl-CoA + NAD+ → 3-Oxotetradecanoyl-CoA + H+ + NADH | cytosol | 1.1.1.35 | WP_005442684.1 | -
Acetyl-CoA C-acyltransferase (tetradecanoyl-CoA) (r) | Acetyl-CoA + Tetradecanoyl-CoA (n-C14:0CoA) ⇌ 3-Oxohexadecanoyl-CoA + CoA | cytosol | 2.3.1.9 | WP_005440950.1 or WP_005442369.1 | -
3-hydroxyacyl-CoA dehydrogenase (3-oxohexadecanoyl-CoA) | 3-Oxohexadecanoyl-CoA + H+ + NADH ⇌ (S)-3-Hydroxyhexadecanoyl-CoA + NAD+ | cytosol | 1.1.1.35 | WP_005439914.1 | -
3-hydroxyacyl-CoA dehydratase (3-hydroxyhexadecanoyl-CoA) | (S)-3-Hydroxyhexadecanoyl-CoA ⇌ H2O + Trans-Hexadec-2-enoyl-CoA | cytosol | 4.2.1.74 | WP_005437671.1 or WP_005440281.1 or WP_005440490.1 or WP_005441262.1 or WP_005443663.1 or WP_005445325.1 or WP_082245279.1 | -
Acyl-CoA dehydrogenase (hexadecanoyl-CoA) | FAD + Palmitoyl-CoA (n-C16:0CoA) ⇌ FADH2 + Trans-Hexadec-2-enoyl-CoA | cytosol | 1.3.99.3 | WP_005437751.1 or WP_005437753.1 or WP_005440581.1 or WP_005440582.1 or WP_005442327.1 | -
3-cis-2-trans-enoyl-CoA isomerase | Hexadecenoyl-CoA (n-C16:1CoA) ⇌ Trans-Hexadec-2-enoyl-CoA | cytosol | 5.3.3.8 | WP_005437671.1 or WP_005440281.1 or WP_005440490.1 or WP_005441262.1 or WP_005443663.1 or WP_005445325.1 | -
3-hydroxyacyl-CoA dehydrogenase (3-oxohexadecanoyl-CoA) | (S)-3-Hydroxyhexadecanoyl-CoA + NAD+ → 3-Oxohexadecanoyl-CoA + H+ + NADH | cytosol | 1.1.1.35 | WP_005442684.1 | -
Acetyl-CoA carboxylase | Acetyl-CoA + ATP + Bicarbonate → ADP + H+ + Malonyl-CoA + Phosphate | cytosol | 6.4.1.2 | WP_005438175.1 and WP_005443579.1 | -
Malonyl-CoA-ACP transacylase | Acyl carrier protein + Malonyl-CoA ⇌ CoA + Malonyl-[acyl-carrier protein] | cytosol | 2.3.1.86 | WP_005438869.1 or WP_005441182.1 or WP_082245318.1 | -
Beta-ketoacyl-ACP synthase | Acetyl-ACP + H+ + Malonyl-[acyl-carrier protein] → Acyl carrier protein + Acetoacetyl-ACP + CO2 | cytosol | 2.3.1.86 | WP_005438754.1 or WP_005438761.1 or WP_005441963.1 or WP_005442869.1 or (WP_005438068.1 and WP_005438754.1) | -
Acetyl-CoA ACP transacylase | Acyl carrier protein + Acetyl-CoA ⇌ Acetyl-ACP + CoA | cytosol | 2.3.1.86 | WP_005438068.1 or WP_005438754.1 or WP_005438761.1 or WP_005442869.1 | -
Beta-ketoacyl-ACP synthase (2) | Acetyl-CoA + H+ + Malonyl-[acyl-carrier protein] → Acetoacetyl-ACP + CO2 + CoA | cytosol | 2.3.1.180 | WP_005438761.1 or WP_005442869.1 or (WP_005438068.1 and WP_005438754.1) | -
3-hydroxy-myristoyl-ACP synthesis | Dodecanoyl-ACP (n-C12:0ACP) + 2 H+ + Malonyl-[acyl-carrier protein] + NADPH → (R)-3-Hydroxytetradecanoyl-[acyl-carrier protein] + Acyl carrier protein + CO2 + NADP+ | cytosol | - | (WP_005437760.1 and WP_005438761.1) or (WP_005437760.1 and WP_005438068.1 and WP_005438754.1) or (WP_005438068.1 and WP_005438754.1 and WP_005444938.1) | -
Malonyl-ACP decarboxylase | H+ + Malonyl-[acyl-carrier protein] → Acetyl-ACP + CO2 | cytosol | 4.1.1.87 | WP_005438754.1 or WP_005438761.1 or WP_005442869.1 | -
Acyl-CoA dehydrogenase (dodecanoyl-CoA) | Dodecanoyl-CoA (n-C12:0CoA) + FAD → Trans-Dodec-2-enoyl-CoA + FADH2 | cytosol | 1.3.99.3 | WP_005437751.1 or WP_005437753.1 or WP_005440581.1 or WP_005440582.1 or WP_005442327.1 | -
3-hydroxyacyl-CoA dehydratase (3-hydroxydodecanoyl-CoA) | (S)-3-Hydroxydodecanoyl-CoA ⇌ Trans-Dodec-2-enoyl-CoA + H2O | cytosol | 4.2.1.74 | WP_005437671.1 or WP_005440281.1 or WP_005440490.1 or WP_005441262.1 or WP_005443663.1 or WP_005445325.1 | -
Acyl-CoA dehydrogenase (octadecanoyl-CoA) | FAD + Stearoyl-CoA (n-C18:0CoA) ⇌ FADH2 + Trans-Octadec-2-enoyl-CoA | cytosol | - | WP_005437751.1 or WP_005437753.1 or WP_005440581.1 or WP_005440582.1 or WP_005442327.1 | -
3-cis-2-trans-enoyl-CoA isomerase | Octadecenoyl-CoA (n-C18:1CoA) ⇌ Trans-Octadec-2-enoyl-CoA | cytosol | 5.3.3.8 | WP_005437671.1 or WP_005440281.1 or WP_005440490.1 or WP_005441262.1 or WP_005443663.1 or WP_005445325.1 | -
3-hydroxyacyl-CoA dehydratase (3-hydroxyoctadecanoyl-CoA) | (S)-3-Hydroxyoctadecanoyl-CoA ⇌ H2O + Trans-Octadec-2-enoyl-CoA | cytosol | 4.2.1.134 | WP_005437671.1 or WP_005440281.1 or WP_005440490.1 or WP_005441262.1 or WP_005443663.1 or WP_005445325.1 | -
3-hydroxyacyl-CoA dehydrogenase (3-oxooctadecanoyl-CoA), peroxisomal | 3-Oxooctadecanoyl-CoA + H+ + NADH ⇌ (S)-3-Hydroxyoctadecanoyl-CoA + NAD+ | cytosol | 1.1.1.35 | WP_005439914.1 | -
Acetyl-CoA C-acyltransferase (decanoyl-CoA) (r) | 3-Oxododecanoyl-CoA + CoA → Acetyl-CoA + Decanoyl-CoA (n-C10:0CoA) | cytosol | 2.3.1.9 | WP_005440950.1 or WP_005442369.1 | -
3-hydroxyacyl-CoA dehydrogenase (3-oxododecanoyl-CoA) | 3-Oxododecanoyl-CoA + H+ + NADH ⇌ (S)-3-Hydroxydodecanoyl-CoA + NAD+ | cytosol | 1.1.1.35 | WP_005439914.1 | -
3-hydroxyacyl-CoA dehydrogenase (3-oxododecanoyl-CoA) | (S)-3-Hydroxydodecanoyl-CoA + NAD+ → 3-Oxododecanoyl-CoA + H+ + NADH | cytosol | 1.1.1.35 | WP_005442684.1 | -

Subsystem: Membrane Lipid Metabolism